Gluconeogenesis in Ferroplasma acidarmanus Fer1

Genome GCF_000152265.2 (Thermoplasmatota); 2 of 6 orthologous groups present.

- PpsA, Phosphoenolpyruvate synthase/pyruvate phosphate dikinase (COG0574; EC 2.7.9.1;EC 2.7.9.2): FACI_RS01555 (WP_009886336.1, 787 aa)
  pyruvate + phosphate + ATP = phosphoenolpyruvate + AMP + diphosphate + H(+); pyruvate + ATP + H2O = phosphoenolpyruvate + AMP + phosphate + 2 H(+)
- PckG, Phosphoenolpyruvate carboxykinase, GTP-dependent (COG1274; EC 4.1.1.32): FACI_RS00610 (WP_009886143.1, 598 aa)
  oxaloacetate + GTP = phosphoenolpyruvate + GDP + CO2
Not found in this genome: PckA (COG1866), Fbp (COG0158), FbpC (COG3855), SuhB (COG0483)
